MapMan bin: Protein homeostasis > ubiquitin-proteasome system > ubiquitin-fold protein deconjugation > ubiquitin deconjugation > UBP deubiquitinase activities > deubiquitinase (UBP15-21)
Species: Oryza brachyantha
Database: MapMan bin assignment (PLAZA 5.0)
Identifier: 19.2.3.1.1.6
Parent bin: Protein homeostasis > ubiquitin-proteasome system > ubiquitin-fold protein deconjugation > ubiquitin deconjugation > UBP deubiquitinase activities

Genes assigned to this bin (4):
LOC102708406, LOC102719308, OB08G25290, OB09G19740
